Organism: Gimesia aquarii. Proteins placed by automatic annotation (unreviewed entries).

Sub-pathway: lipid IV(A) from (3R)-3-hydroxytetradecanoyl-[acyl-carrier-protein] and UDP-N-acetyl-alpha-D-glucosamine
Step 2 of 6: UDP-3-O-acyl-N-acetylglucosamine deacetylase (EC 3.5.1.108). Genes: lpxC (V202x_18160, A0A517WT86)
  a UDP-3-O-[(3R)-3-hydroxyacyl]-N-acetyl-alpha-D-glucosamine + H2O = a UDP-3-O-[(3R)-3-hydroxyacyl]-alpha-D-glucosamine + acetate [RHEA:67816]
Step 6 of 6: tetraacyldisaccharide 4'-kinase (EC 2.7.1.130). Genes: lpxK (V202x_19070, A0A517WTH6)
  a lipid A disaccharide + ATP = a lipid IVA + ADP + H(+) [RHEA:67840]

Pathway: lipid IV(A) biosynthesis (glycolipid biosynthesis) in Gimesia aquarii.
